MapMan bin: Lipid metabolism > lipid degradation > triacylglycerol lipase activities
Species: Triticum turgidum
Database: MapMan bin assignment (PLAZA 5.0)
Identifier: 5.7.1
Parent bin: Lipid metabolism > lipid degradation
Child terms with annotated genes: Lipid metabolism > lipid degradation > triacylglycerol lipase activities > monoacylglycerol lipase (14); Lipid metabolism > lipid degradation > triacylglycerol lipase activities > diacyl-/triacylglycerol lipase activities (26)

Lipid metabolism > lipid degradation > triacylglycerol lipase activities > monoacylglycerol lipase (14):
TRITD5Av1G117690, TRITD4Bv1G060280, TRITD2Av1G224160, TRITD5Av1G170790, TRITD5Bv1G161840, TRITD3Av1G215830, TRITD2Bv1G186480, TRITD5Av1G117770, TRITD3Av1G175340, TRITD3Bv1G201050, TRITD4Av1G140350, TRITD2Av1G073880, TRITD1Bv1G138100, TRITD5Bv1G095410

Lipid metabolism > lipid degradation > triacylglycerol lipase activities > diacyl-/triacylglycerol lipase activities (26):
TRITD1Av1G038640, TRITD2Av1G155370, TRITD2Av1G223690, TRITD2Av1G271330, TRITD2Bv1G186070, TRITD2Bv1G234770, TRITD3Av1G192660, TRITD3Bv1G029640, TRITD3Bv1G175060, TRITD4Av1G252580, TRITD5Av1G118440, TRITD5Av1G228540, TRITD5Bv1G098370, TRITD5Bv1G227360, TRITD6Av1G199170, TRITD6Bv1G194010, TRITD7Av1G054290, TRITD7Av1G054310, TRITD7Av1G102470, TRITD7Av1G209900, TRITD7Av1G209910, TRITD7Bv1G029900, TRITD7Bv1G029950, TRITD7Bv1G075850, TRITD7Bv1G162400,
TRITD7Bv1G162410
